One subsystem of 61621 (GEMsforTrophicLevels), a genome-scale metabolic model of Rhinopithecus bieti: 18 reactions and 29 genes.

1. HMR_3944, EC 2.7.7.9
   glucose-1-phosphate + H+ + UTP → PPi + UDP-glucose  (cytosol)
   Genes: LOC108537055 or UGP2
   Evidence: PMID 223665, 4433565, 4436332, 6318818, 6320876, 8612650

2. HMR_4128, EC 5.1.3.2
   UDP-galactose ⇌ UDP-glucose  (cytosol)
   Genes: GALE
   Evidence: PMID 191453, 845161

3. HMR_4130, EC 2.7.1.6
   ATP + galactose → ADP + alpha-D-galactose-1-phosphate + H+  (cytosol)
   Genes: ENSRBIG00000026445 or GALK2 or GALK1

4. HMR_4303, EC 3.2.1.10, 3.2.1.20, 3.2.1.48
   H2O + sucrose → fructose + glucose  (extracellular)
   Genes: GAA or SI or MGAM or GANC
   Evidence: PMID 12055199

5. HMR_4832, EC 3.2.1.23
   3-keto-beta-D-galactose + glucose ⇌ 3-ketolactose + H2O  (extracellular)
   Genes: GLB1 and GLB1L and LCT
   Evidence: PMID 3109378

6. Lactose: (Acceptor) 3-Oxidoreductase, EC 1.1.99.13
   lactose + NAD+ ⇌ 3-ketolactose + H+ + NADH  (extracellular)

7. HMR_4414, EC 2.7.1.6
   ATP + galactose → ADP + galactose-1-phosphate + H+  (cytosol)
   Genes: ENSRBIG00000026445 or GALK2 or LOC108517316 or GALK1
   Evidence: PMID 8908517

8. HMR_4415, EC 3.2.1.23, 3.2.1.108
   H2O + lactose → galactose + glucose  (extracellular)
   Genes: GLB1 and GLB1L and LCT
   Evidence: PMID 6786877

9. HMR_4416, EC 3.2.1.22, 3.2.1.23
   galactosylglycerol + H2O → galactose + glycerol  (extracellular)
   Genes: GLA or GLB1
   Evidence: PMID 3569296

10. HMR_7674, EC 2.4.1.22
   glucose + UDP-galactose → H+ + lactose + UDP  (Golgi apparatus)
   Genes: LALBA or B4GALT1 or B4GALT2

11. Ketohexokinase, EC 2.7.1.3
   ATP + D-tagatose → ADP + D-tagatose-6-phosphate + H+  (cytosol)
   Genes: KHK

12. HMR_4774, EC 2.7.1.11
   CDP + H+ + tagatose-1,6-bisphosphate ⇌ CTP + D-tagatose-6-phosphate  (cytosol)
   Genes: PFKL or PFKM or LOC108528963 or LOC108520497
   Evidence: PMID 131802, 1810251, 193556, 2987258, 6091737

13. HMR_4775, EC 2.7.1.11
   D-tagatose-6-phosphate + ITP ⇌ H+ + IDP + tagatose-1,6-bisphosphate  (cytosol)
   Genes: PFKL or PFKM or LOC108528963 or LOC108520497
   Evidence: PMID 131802, 1810251

14. Fructose-Bisphosphate Aldolase, EC 4.1.2.13
   D-tagatose-6-phosphate ⇌ DHAP + glyceraldehyde  (cytosol)
   Genes: LOC108513258 or ALDOB or ALDOC or ENSRBIG00000034573

15. D-Tagatose 1-Phosphate D-Glyceraldehyde-3-Phosphate-Lyase, EC 4.1.2.13
   D-Tagatose 1-Phosphate ⇌ DHAP + glyceraldehyde  (cytosol)
   Genes: ALDOB
   Evidence: PMID 2996495, 6284103, 6298387

16. HMR_8764, EC 3.2.1.108
   H2O + lactose → galactose + glucose  (lysosome)
   Genes: LCT

17. HMR_8766, EC 1.1.1.21
   galactose + H+ + NADPH ⇌ galactitol + NADP+  (cytosol)
   Genes: AKR1B1 or AKR1B10

18. Ketohexokinase (D-Tagatose), EC 2.7.1.3
   ATP + D-tagatose → ADP + H+ + D-Tagatose 1-Phosphate  (cytosol)
   Genes: KHK
   Evidence: PMID 2996495, 6284103, 6298387

Subsystem: Galactose metabolism